Pathway: Cobalamin transport and metabolism - Mucilaginibacter ginsenosidivorax
KEGG pathway mgk04980
Organism: Mucilaginibacter ginsenosidivorax (Prokaryotes > Bacteria > Bacteroidota > Mucilaginibacter)
Derived from the reference map by orthology, which does not show that the pathway is active here.
Class: Organismal Systems > Digestive system

## Interactions and regulation (reference wiring, genes placed by orthology)
  Key: -> activation, -| inhibition, => induced expression, =| repressed expression, --- binding, -+- dissociation, ..> indirect effect, -/- lost interaction, ... state change.
  FSB76_02950 [MMAB] -> Cob(II)alamin (binding/association)
  Cobamide coenzyme --- meaB

## Genes
  metH (FSB76_15650): methionine synthase [K00548; EC 2.1.1.13]
  FSB76_02950: cob(I)yrinic acid a,c-diamide adenosyltransferase [K00798; EC 2.5.1.17]
  meaB (FSB76_10685): GTPase [K07588; EC 3.6.5.-]
